EMBL GEMs Acinetobacter qingfengensis ANC 4671: Aromatic Compound degradation
Organism: Acinetobacter qingfengensis ANC 4671
3 reactions and 1 gene.
The model file names no subsystems; reactions are grouped by the subsystem or pathway that their identifiers have in BiGG, VMH, KEGG or MetaCyc, so a group may be only a fragment of its pathway.

- CoA + 4 H+ + O-Succinylbenzoyl-CoA <-> Succinyl-CoA + Benzoyl-CoA in the cytosol. Benzoylsuccinyl-CoA thiolase, no gene assigned.
- 4 H+ + Succinyl-CoA + Benzoate <-> Succinate + Benzoyl-CoA in the cytosol. Succinyl:benzoate CoA transferase, no gene assigned.
- H2O + NAD+ + 4-Hydroxybenzaldehyde -> 4-Hydroxybenzoate + 2 H+ + NADH in the cytosol. VNDH 2 (EC 1.2.1.64), encoded by WP_070071111.1.